Organism: Miscanthus sinensis
Source: MapMan bin assignment (PLAZA 5.0)

Genes assigned to this bin (2):
- Misin07G083200
- Misin08G090900

MapMan bin: Chromatin organisation > post-translational histone modification > histone acetylation > NuA4 histone acetyltransferase complex > module shared with NuA4/SWR1 complexes > recruitment factor component SWC4
Identifier: 12.3.1.1.5.3
Parent bin: Chromatin organisation > post-translational histone modification > histone acetylation > NuA4 histone acetyltransferase complex > module shared with NuA4/SWR1 complexes
